Transport, Inner Membrane in Stanieria cyanosphaera PCC 7437
Subsystem of EMBL GEMs Stanieria cyanosphaera PCC 7437, a genome-scale metabolic model of Stanieria cyanosphaera PCC 7437. It holds 91 reactions and 44 genes.
The model file names no subsystems; reactions are grouped by the subsystem or pathway that their identifiers have in BiGG, VMH, KEGG or MetaCyc, so a group may be only a fragment of its pathway.

1. 1,2 diacylglycerol transport via flipping (periplasm to cytoplasm, n-C12:0)
   1,2-Diacyl-sn-glycerol (didodecanoyl, n-C12:0) [periplasm] -> 1,2-Diacyl-sn-glycerol (didodecanoyl, n-C12:0) [cytosol]

2. 1,2 diacylglycerol transport via flipping (periplasm to cytoplasm, n-C14:0)
   1,2-Diacyl-sn-glycerol (ditetradecanoyl, n-C14:0) [periplasm] -> 1,2-Diacyl-sn-glycerol (ditetradecanoyl, n-C14:0) [cytosol]

3. 1,2 diacylglycerol transport via flipping (periplasm to cytoplasm, n-C14:1)
   1,2-Diacyl-sn-glycerol (ditetradec-7-enoyl, n-C14:1) [periplasm] -> 1,2-Diacyl-sn-glycerol (ditetradec-7-enoyl, n-C14:1) [cytosol]

4. 1,2 diacylglycerol transport via flipping (periplasm to cytoplasm, n-C16:1)
   1,2-Diacyl-sn-glycerol (dihexadec-9-enoyl, n-C16:1) [periplasm] -> 1,2-Diacyl-sn-glycerol (dihexadec-9-enoyl, n-C16:1) [cytosol]

5. 1,2 diacylglycerol transport via flipping (periplasm to cytoplasm, n-C18:0)
   1,2-Diacyl-sn-glycerol (dioctadecanoyl, n-C18:0) [periplasm] -> 1,2-Diacyl-sn-glycerol (dioctadecanoyl, n-C18:0) [cytosol]

6. 1,2 diacylglycerol transport via flipping (periplasm to cytoplasm, n-C18:1)
   1,2-Diacyl-sn-glycerol (dioctadec-11-enoyl, n-C18:1) [periplasm] -> 1,2-Diacyl-sn-glycerol (dioctadec-11-enoyl, n-C18:1) [cytosol]

7. 1,4-alpha-D-glucan transport via ABC system (periplasm)
   ATP [cytosol] + H2O [cytosol] + 1,4-alpha-D-glucan [periplasm] -> 1,4-alpha-D-glucan [cytosol] + ADP [cytosol] + H+ [cytosol] + Phosphate [cytosol]

8. 2-Acyl-sn-glycero-3-phosphoethanolamine (n-C12:0) transporter via facilitated diffusion (periplasm)
   2-Acyl-sn-glycero-3-phosphoethanolamine (n-C12:0) [periplasm] -> 2-Acyl-sn-glycero-3-phosphoethanolamine (n-C12:0) [cytosol]

9. 2-Acyl-sn-glycero-3-phosphoethanolamine (n-C14:0) transporter via facilitated diffusion (periplasm)
   2-Acyl-sn-glycero-3-phosphoethanolamine (n-C14:0) [periplasm] -> 2-Acyl-sn-glycero-3-phosphoethanolamine (n-C14:0) [cytosol]

10. 2-Acyl-sn-glycero-3-phosphoethanolamine (n-C14:1) transporter via facilitated diffusion (periplasm)
   2-Acyl-sn-glycero-3-phosphoethanolamine (n-C14:1) [periplasm] -> 2-Acyl-sn-glycero-3-phosphoethanolamine (n-C14:1) [cytosol]

11. 2-Acyl-sn-glycero-3-phosphoethanolamine (n-C16:0) transporter via facilitated diffusion (periplasm)
   2-Acyl-sn-glycero-3-phosphoethanolamine (n-C16:0) [periplasm] -> 2-Acyl-sn-glycero-3-phosphoethanolamine (n-C16:0) [cytosol]

12. 2-Acyl-sn-glycero-3-phosphoethanolamine (n-C16:1) transporter via facilitated diffusion (periplasm)
   2-Acyl-sn-glycero-3-phosphoethanolamine (n-C16:1) [periplasm] -> 2-Acyl-sn-glycero-3-phosphoethanolamine (n-C16:1) [cytosol]

13. 2-Acyl-sn-glycero-3-phosphoethanolamine (n-C18:0) transporter via facilitated diffusion (periplasm)
   2-Acyl-sn-glycero-3-phosphoethanolamine (n-C18:0) [periplasm] -> 2-Acyl-sn-glycero-3-phosphoethanolamine (n-C18:0) [cytosol]

14. 3OXOADPt LPAREN pp RPAREN
   H+ [periplasm] + 3-Oxoadipate [periplasm] <-> H+ [cytosol] + 3-Oxoadipate [cytosol]

15. 4 hydroxyphenylacetate transport in via proton symport periplasm
   H+ [periplasm] + 4-Hydroxyphenylacetate [periplasm] -> H+ [cytosol] + 4-Hydroxyphenylacetate [cytosol]
   Genes: WP_015191764.1

16. 4-hydroxy-L-threonine transport
   H+ [periplasm] + 4-Hydroxy-L-threonine [periplasm] <-> 4-Hydroxy-L-threonine [cytosol] + H+ [cytosol]

17. L-alanine transport via ABC system (periplasm)
   ATP [cytosol] + H2O [cytosol] + L-Alanine [periplasm] -> ADP [cytosol] + L-Alanine [cytosol] + H+ [cytosol] + Phosphate [cytosol]
   Genes: WP_015191416.1 and WP_015191527.1 and WP_015191826.1 and WP_015193484.1 and WP_015194770.1

18. D-alanyl-D-alanine (DalaDala) transport via ABC system (periplasm)
   ATP [cytosol] + H2O [cytosol] + D-Alanyl-D-alanine [periplasm] -> ADP [cytosol] + D-Alanyl-D-alanine [cytosol] + H+ [cytosol] + Phosphate [cytosol]

19. Aerobactin transport via ABC system (periplasm)
   ATP [cytosol] + H2O [cytosol] + Aerobactin [periplasm] -> ADP [cytosol] + Aerobactin [cytosol] + H+ [cytosol] + Phosphate [cytosol]

20. L-arginine transport via ABC system (periplasm), EC 3.6.3.21
   ATP [cytosol] + H2O [cytosol] + L-Arginine [periplasm] -> ADP [cytosol] + L-Arginine [cytosol] + H+ [cytosol] + Phosphate [cytosol]
   Genes: (WP_015193515.1 and WP_015193516.1) or (WP_015191658.1 and WP_015192283.1 and WP_015192284.1 and WP_015194577.1)

21. Arginine/agmatine antiport (periplasm)
   Agmatine [cytosol] + L-Arginine [periplasm] <-> L-Arginine [cytosol] + Agmatine [periplasm]

22. Arsenite transporter via sodium antiport (periplasm)
   Arsenite [cytosol] + Sodium [periplasm] -> Sodium [cytosol] + Arsenite [periplasm]
   Genes: WP_015192235.1

23. Arsenite efflux via ATP hydrolysis (periplasm), EC 3.6.3.16
   Arsenite [cytosol] + ATP [cytosol] + H2O [cytosol] -> ADP [cytosol] + H+ [cytosol] + Phosphate [cytosol] + Arsenite [periplasm]
   Genes: WP_015191693.1

24. L-aspartate transport via ABC system (periplasm), EC 3.6.3.21
   ATP [cytosol] + H2O [cytosol] + L-Aspartate [periplasm] -> ADP [cytosol] + L-Aspartate [cytosol] + H+ [cytosol] + Phosphate [cytosol]
   Genes: WP_015191658.1 and WP_015192283.1 and WP_015192284.1 and WP_015194577.1

25. Bicarbonate transport via ABC system (periplasm)
   ATP [cytosol] + H2O [cytosol] + Bicarbonate [periplasm] -> ADP [cytosol] + H+ [cytosol] + Bicarbonate [cytosol] + Phosphate [cytosol]
   Genes: WP_015192768.1 and WP_015194407.1 and WP_015194409.1 and WP_015194410.1

26. Calcium transport via ABC system (periplasm), EC 3.6.3.8
   ATP [cytosol] + H2O [cytosol] + Calcium [periplasm] -> ADP [cytosol] + Calcium [cytosol] + H+ [cytosol] + Phosphate [cytosol]
   Genes: WP_015191951.1

27. L-Cysteinylglycine (Cys-Gly) transport via ABC system (periplasm)
   ATP [cytosol] + H2O [cytosol] + Cys-Gly [periplasm] -> ADP [cytosol] + Cys-Gly [cytosol] + H+ [cytosol] + Phosphate [cytosol]

28. CO2 transporter via diffusion (periplasm)
   CO2 [periplasm] <-> CO2 [cytosol]
   Genes: none (spontaneous)

29. Copper transport via ABC system (periplasm), EC 3.6.3.4
   ATP [cytosol] + H2O [cytosol] + Cu2+ [periplasm] -> ADP [cytosol] + Cu2+ [cytosol] + H+ [cytosol] + Phosphate [cytosol]
   Genes: WP_015194100.1

30. D-alanine transport in via proton symport (periplasm)
   D-Alanine [periplasm] + H+ [periplasm] -> D-Alanine [cytosol] + H+ [cytosol]

31. Ethanol reversible transport via diffusion (periplasm)
   Ethanol [periplasm] <-> Ethanol [cytosol]
   Genes: none (spontaneous)

32. Enterochelin transport2 via ABC system periplasm
   ATP [cytosol] + Enterochelin [cytosol] + H2O [cytosol] -> ADP [cytosol] + H+ [cytosol] + Phosphate [cytosol] + Enterochelin [periplasm]
   Genes: WP_015193373.1

33. D-galacturonate transport via proton symport, reversible (periplasm)
   D-Galacturonate [periplasm] + H+ [periplasm] <-> D-Galacturonate [cytosol] + H+ [cytosol]
   Genes: WP_015191722.1

34. D-glucuronate transport via proton symport, reversible (periplasm)
   D-Glucuronate [periplasm] + H+ [periplasm] <-> D-Glucuronate [cytosol] + H+ [cytosol]
   Genes: WP_015191722.1

35. L-glutamine transport via ABC system (periplasm), EC 3.6.3.21
   ATP [cytosol] + H2O [cytosol] + L-Glutamine [periplasm] -> ADP [cytosol] + L-Glutamine [cytosol] + H+ [cytosol] + Phosphate [cytosol]
   Genes: (WP_015193515.1 and WP_015193516.1) or (WP_015191416.1 and WP_015191527.1 and WP_015191826.1 and WP_015193484.1 and WP_015194770.1)

36. L-glutamate transport via ABC system (periplasm), EC 3.6.3.21
   ATP [cytosol] + H2O [cytosol] + L-Glutamate [periplasm] -> ADP [cytosol] + L-Glutamate [cytosol] + H+ [cytosol] + Phosphate [cytosol]
   Genes: WP_015191658.1 and WP_015192283.1 and WP_015192284.1 and WP_015194577.1

37. L-glutamate transport via proton symport, reversible (periplasm)
   L-Glutamate [periplasm] + H+ [periplasm] <-> L-Glutamate [cytosol] + H+ [cytosol]
   Genes: WP_015193117.1 and WP_015195422.1 and WP_015195423.1

38. Glycerol-3-phosphate : phosphate antiporter (periplasm)
   Phosphate [cytosol] + Glycerol 3-phosphate [periplasm] -> Glycerol 3-phosphate [cytosol] + Phosphate [periplasm]

39. Glycerol transport via channel (periplasm)
   Glycerol [cytosol] <-> Glycerol [periplasm]
   Genes: none (spontaneous)

40. Bicarbonate transport (Na/HCO3 cotransport periplasme)
   Sodium [periplasm] + Bicarbonate [periplasm] -> Bicarbonate [cytosol] + Sodium [cytosol]
   Genes: WP_015192784.1 or WP_015194222.1

41. H2O transport via diffusion (periplasm)
   H2O [periplasm] <-> H2O [cytosol]
   Genes: WP_015193761.1 (can also be spontaneous)

42. L-histidine transport via ABC system (periplasm), EC 3.6.3.21
   ATP [cytosol] + H2O [cytosol] + L-Histidine [periplasm] -> ADP [cytosol] + H+ [cytosol] + L-Histidine [cytosol] + Phosphate [cytosol]
   Genes: (WP_015193515.1 and WP_015193516.1) or (WP_015191658.1 and WP_015192283.1 and WP_015192284.1 and WP_015194577.1) or (WP_015191416.1 and WP_015191527.1 and WP_015191826.1 and WP_015193484.1 and WP_015194770.1)

43. L-isoleucine transport via ABC system (periplasm)
   ATP [cytosol] + H2O [cytosol] + L-Isoleucine [periplasm] -> ADP [cytosol] + H+ [cytosol] + L-Isoleucine [cytosol] + Phosphate [cytosol]
   Genes: WP_015191658.1 and WP_015192283.1 and WP_015192284.1 and WP_015194577.1

44. KDO(2)-lipid IV A transport via ABC system (periplasm)
   ATP [cytosol] + H2O [cytosol] + KDO(2)-lipid IV(A) [cytosol] -> ADP [cytosol] + H+ [cytosol] + Phosphate [cytosol] + KDO(2)-lipid IV(A) [periplasm]
   Genes: WP_015192598.1 or WP_015194295.1

45. L-leucine transport via ABC system (periplasm)
   ATP [cytosol] + H2O [cytosol] + L-Leucine [periplasm] -> ADP [cytosol] + H+ [cytosol] + L-Leucine [cytosol] + Phosphate [cytosol]
   Genes: (WP_015191658.1 and WP_015192283.1 and WP_015192284.1 and WP_015194577.1) or (WP_015191416.1 and WP_015191527.1 and WP_015191826.1 and WP_015193484.1 and WP_015194770.1)

46. L-lysine transport via ABC system (periplasm), EC 3.6.3.21
   ATP [cytosol] + H2O [cytosol] + L-Lysine [periplasm] -> ADP [cytosol] + H+ [cytosol] + L-Lysine [cytosol] + Phosphate [cytosol]
   Genes: WP_015193515.1 and WP_015193516.1

47. Melibiose transport in via symport (periplasm)
   H+ [periplasm] + Melibiose [periplasm] -> H+ [cytosol] + Melibiose [cytosol]
   Genes: WP_015191333.1

48. Methanol reversible transport via diffusion (periplasm)
   Methanol [periplasm] <-> Methanol [cytosol]
   Genes: none (spontaneous)

49. L-methionine transport via ABC system (periplasm)
   ATP [cytosol] + H2O [cytosol] + L-Methionine [periplasm] -> ADP [cytosol] + H+ [cytosol] + L-Methionine [cytosol] + Phosphate [cytosol]
   Genes: WP_015191658.1 and WP_015192283.1 and WP_015192284.1 and WP_015194577.1

50. Manganese (Mn+2) transport in via proton symport (periplasm)
   H+ [periplasm] + Mn2+ [periplasm] -> H+ [cytosol] + Mn2+ [cytosol]
   Genes: WP_015191403.1 and WP_015192066.1 and WP_015192069.1

51. Ammonium transport out via K+ antiport (periplasm)
   Potassium [cytosol] + Ammonium [periplasm] -> Ammonium [cytosol] + Potassium [periplasm]
   Genes: WP_015192112.1

52. Nitrate transport via ABC system (periplasm), EC 3.6.3.26
   ATP [cytosol] + H2O [cytosol] + Nitrate [periplasm] -> ADP [cytosol] + H+ [cytosol] + Nitrate [cytosol] + Phosphate [cytosol]
   Genes: WP_015192766.1 and WP_015192768.1 and WP_015194407.1

53. Oxalate:Formate antiporter (periplasm)
   Formate [cytosol] + Oxalate [periplasm] <-> Oxalate [cytosol] + Formate [periplasm]

54. Phosphatidate transport via ABC system (n-C12:0, periplasm)
   ATP [cytosol] + H2O [cytosol] + 1,2-didodecanoyl-sn-glycerol 3-phosphate [cytosol] -> ADP [cytosol] + H+ [cytosol] + Phosphate [cytosol] + 1,2-didodecanoyl-sn-glycerol 3-phosphate [periplasm]
   Genes: WP_015192598.1 or WP_015193373.1 or WP_015194295.1

55. Phosphatidate transport via ABC system (n-C14:0, periplasm)
   ATP [cytosol] + H2O [cytosol] + 1,2-ditetradecanoyl-sn-glycerol 3-phosphate [cytosol] -> ADP [cytosol] + H+ [cytosol] + Phosphate [cytosol] + 1,2-ditetradecanoyl-sn-glycerol 3-phosphate [periplasm]
   Genes: WP_015192598.1 or WP_015193373.1 or WP_015194295.1

56. Phosphatidate transport via ABC system (n-C14:1, periplasm)
   ATP [cytosol] + H2O [cytosol] + 1,2-ditetradec-7-enoyl-sn-glycerol 3-phosphate [cytosol] -> ADP [cytosol] + H+ [cytosol] + Phosphate [cytosol] + 1,2-ditetradec-7-enoyl-sn-glycerol 3-phosphate [periplasm]
   Genes: WP_015192598.1 or WP_015193373.1 or WP_015194295.1

57. Phosphatidate transport via ABC system (n-C16:0, periplasm)
   ATP [cytosol] + H2O [cytosol] + 1,2-dihexadecanoyl-sn-glycerol 3-phosphate [cytosol] -> ADP [cytosol] + H+ [cytosol] + Phosphate [cytosol] + 1,2-dihexadecanoyl-sn-glycerol 3-phosphate [periplasm]
   Genes: WP_015192598.1 or WP_015193373.1 or WP_015194295.1

58. Phosphatidate transport via ABC system (n-C16:1, periplasm)
   ATP [cytosol] + H2O [cytosol] + 1,2-dihexadec-9-enoyl-sn-glycerol 3-phosphate [cytosol] -> ADP [cytosol] + H+ [cytosol] + Phosphate [cytosol] + 1,2-dihexadec-9-enoyl-sn-glycerol 3-phosphate [periplasm]
   Genes: WP_015192598.1 or WP_015193373.1 or WP_015194295.1

59. Phosphatidate transport via ABC system (n-C18:0, periplasm)
   ATP [cytosol] + H2O [cytosol] + 1,2-dioctadecanoyl-sn-glycerol 3-phosphate [cytosol] -> ADP [cytosol] + H+ [cytosol] + Phosphate [cytosol] + 1,2-dioctadecanoyl-sn-glycerol 3-phosphate [periplasm]
   Genes: WP_015192598.1 or WP_015193373.1 or WP_015194295.1

60. Phosphatidate transport via ABC system (n-C18:1, periplasm)
   ATP [cytosol] + H2O [cytosol] + 1,2-dioctadec-11-enoyl-sn-glycerol 3-phosphate [cytosol] -> ADP [cytosol] + H+ [cytosol] + Phosphate [cytosol] + 1,2-dioctadec-11-enoyl-sn-glycerol 3-phosphate [periplasm]
   Genes: WP_015192598.1 or WP_015193373.1 or WP_015194295.1

61. Phosphatidylethanolamine transport via ABC system (n-C12:0, periplasm)
   ATP [cytosol] + H2O [cytosol] + Phosphatidylethanolamine (didodecanoyl, n-C12:0) [cytosol] -> ADP [cytosol] + H+ [cytosol] + Phosphate [cytosol] + Phosphatidylethanolamine (didodecanoyl, n-C12:0) [periplasm]
   Genes: WP_015192598.1 or WP_015193373.1 or WP_015194295.1

62. Phosphatidylethanolamine transport via ABC system (n-C14:0, periplasm)
   ATP [cytosol] + H2O [cytosol] + Phosphatidylethanolamine (ditetradecanoyl, n-C14:0) [cytosol] -> ADP [cytosol] + H+ [cytosol] + Phosphate [cytosol] + Phosphatidylethanolamine (ditetradecanoyl, n-C14:0) [periplasm]
   Genes: WP_015192598.1 or WP_015193373.1 or WP_015194295.1

63. Phosphatidylethanolamine transport via ABC system (n-C14:1, periplasm)
   ATP [cytosol] + H2O [cytosol] + Phosphatidylethanolamine (ditetradec-7-enoyl, n-C14:1) [cytosol] -> ADP [cytosol] + H+ [cytosol] + Phosphate [cytosol] + Phosphatidylethanolamine (ditetradec-7-enoyl, n-C14:1) [periplasm]
   Genes: WP_015192598.1 or WP_015193373.1 or WP_015194295.1

64. Phosphatidylethanolamine transport via ABC system (n-C16:0, periplasm)
   ATP [cytosol] + H2O [cytosol] + Phosphatidylethanolamine (dihexadecanoyl, n-C16:0) [cytosol] -> ADP [cytosol] + H+ [cytosol] + Phosphate [cytosol] + Phosphatidylethanolamine (dihexadecanoyl, n-C16:0) [periplasm]
   Genes: WP_015192598.1 or WP_015193373.1 or WP_015194295.1

65. Phosphatidylethanolamine transport via ABC system (n-C16:1, periplasm)
   ATP [cytosol] + H2O [cytosol] + Phosphatidylethanolamine (dihexadec-9enoyl, n-C16:1) [cytosol] -> ADP [cytosol] + H+ [cytosol] + Phosphate [cytosol] + Phosphatidylethanolamine (dihexadec-9enoyl, n-C16:1) [periplasm]
   Genes: WP_015192598.1 or WP_015193373.1 or WP_015194295.1

66. Phosphatidylethanolamine transport via ABC system (n-C18:0, periplasm)
   ATP [cytosol] + H2O [cytosol] + Phosphatidylethanolamine (dioctadecanoyl, n-C18:0) [cytosol] -> ADP [cytosol] + H+ [cytosol] + Phosphate [cytosol] + Phosphatidylethanolamine (dioctadecanoyl, n-C18:0) [periplasm]
   Genes: WP_015192598.1 or WP_015193373.1 or WP_015194295.1

67. Phosphatidylethanolamine transport via ABC system (n-C18:1, periplasm)
   ATP [cytosol] + H2O [cytosol] + Phosphatidylethanolamine (dioctadec-11-enoyl, n-C18:1) [cytosol] -> ADP [cytosol] + H+ [cytosol] + Phosphate [cytosol] + Phosphatidylethanolamine (dioctadec-11-enoyl, n-C18:1) [periplasm]
   Genes: WP_015192598.1 or WP_015193373.1 or WP_015194295.1

68. Phosphatidylglycerol transport via ABC system (n-C12:0, periplasm)
   ATP [cytosol] + H2O [cytosol] + Phosphatidylglycerol (didodecanoyl, n-C12:0) [cytosol] -> ADP [cytosol] + H+ [cytosol] + Phosphate [cytosol] + Phosphatidylglycerol (didodecanoyl, n-C12:0) [periplasm]
   Genes: WP_015192598.1 or WP_015193373.1 or WP_015194295.1

69. Phosphatidylglycerol transport via ABC system (n-C14:0, periplasm)
   ATP [cytosol] + H2O [cytosol] + Phosphatidylglycerol (ditetradecanoyl, n-C14:0) [cytosol] -> ADP [cytosol] + H+ [cytosol] + Phosphate [cytosol] + Phosphatidylglycerol (ditetradecanoyl, n-C14:0) [periplasm]
   Genes: WP_015192598.1 or WP_015193373.1 or WP_015194295.1

70. Phosphatidylglycerol transport via ABC system (n-C14:1, periplasm)
   ATP [cytosol] + H2O [cytosol] + Phosphatidylglycerol (ditetradec-7-enoyl, n-C14:1) [cytosol] -> ADP [cytosol] + H+ [cytosol] + Phosphate [cytosol] + Phosphatidylglycerol (ditetradec-7-enoyl, n-C14:1) [periplasm]
   Genes: WP_015192598.1 or WP_015193373.1 or WP_015194295.1

71. Phosphatidylglycerol transport via ABC system (n-C16:0, periplasm)
   ATP [cytosol] + H2O [cytosol] + Phosphatidylglycerol (dihexadecanoyl, n-C16:0) [cytosol] -> ADP [cytosol] + H+ [cytosol] + Phosphate [cytosol] + Phosphatidylglycerol (dihexadecanoyl, n-C16:0) [periplasm]
   Genes: WP_015192598.1 or WP_015193373.1 or WP_015194295.1

72. Phosphatidylglycerol transport via ABC system (n-C16:1, periplasm)
   ATP [cytosol] + H2O [cytosol] + Phosphatidylglycerol (dihexadec-9-enoyl, n-C16:1) [cytosol] -> ADP [cytosol] + H+ [cytosol] + Phosphate [cytosol] + Phosphatidylglycerol (dihexadec-9-enoyl, n-C16:1) [periplasm]
   Genes: WP_015192598.1 or WP_015193373.1 or WP_015194295.1

73. Phosphatidylglycerol transport via ABC system (n-C18:0, periplasm)
   ATP [cytosol] + H2O [cytosol] + Phosphatidylglycerol (dioctadecanoyl, n-C18:0) [cytosol] -> ADP [cytosol] + H+ [cytosol] + Phosphate [cytosol] + Phosphatidylglycerol (dioctadecanoyl, n-C18:0) [periplasm]
   Genes: WP_015192598.1 or WP_015193373.1 or WP_015194295.1

74. Phosphatidylglycerol transport via ABC system (n-C18:1, periplasm)
   ATP [cytosol] + H2O [cytosol] + Phosphatidylglycerol (dioctadec-11-enoyl, n-C18:1) [cytosol] -> ADP [cytosol] + H+ [cytosol] + Phosphate [cytosol] + Phosphatidylglycerol (dioctadec-11-enoyl, n-C18:1) [periplasm]
   Genes: WP_015192598.1 or WP_015193373.1 or WP_015194295.1

75. Phosphatidylglycerophosphate transport via ABC system (n-C16:0, periplasm)
   ATP [cytosol] + H2O [cytosol] + Phosphatidylglycerophosphate (dihexadecanoyl, n-C16:0) [cytosol] -> ADP [cytosol] + H+ [cytosol] + Phosphate [cytosol] + Phosphatidylglycerophosphate (dihexadecanoyl, n-C16:0) [periplasm]
   Genes: WP_015192598.1 or WP_015193373.1 or WP_015194295.1

76. Phosphatidylglycerophosphate transport via ABC system (n-C16:1, periplasm)
   ATP [cytosol] + H2O [cytosol] + Phosphatidylglycerophosphate (dihexadec-9-enoyl, n-C16:1) [cytosol] -> ADP [cytosol] + H+ [cytosol] + Phosphate [cytosol] + Phosphatidylglycerophosphate (dihexadec-9-enoyl, n-C16:1) [periplasm]
   Genes: WP_015192598.1 or WP_015193373.1 or WP_015194295.1

77. Phosphatidylglycerophosphate transport via ABC system (n-C18:0, periplasm)
   ATP [cytosol] + H2O [cytosol] + Phosphatidylglycerophosphate (dioctadecanoyl, n-C18:0) [cytosol] -> ADP [cytosol] + H+ [cytosol] + Phosphate [cytosol] + Phosphatidylglycerophosphate (dioctadecanoyl, n-C18:0) [periplasm]
   Genes: WP_015192598.1 or WP_015193373.1 or WP_015194295.1

78. Phosphatidylglycerophosphate transport via ABC system (n-C18:1, periplasm)
   ATP [cytosol] + H2O [cytosol] + Phosphatidylglycerophosphate (dioctadec-11-enoyl, n-C18:1) [cytosol] -> ADP [cytosol] + H+ [cytosol] + Phosphate [cytosol] + Phosphatidylglycerophosphate (dioctadec-11-enoyl, n-C18:1) [periplasm]
   Genes: WP_015192598.1 or WP_015193373.1 or WP_015194295.1

79. Na+/Propionate symporter (periplasm)
   Sodium [periplasm] + Propionate (n-C3:0) [periplasm] -> Sodium [cytosol] + Propionate (n-C3:0) [cytosol]

80. L-proline transport via ABC system (periplasm)
   ATP [cytosol] + H2O [cytosol] + L-Proline [periplasm] -> ADP [cytosol] + H+ [cytosol] + Phosphate [cytosol] + L-Proline [cytosol]
   Genes: (WP_015191658.1 and WP_015192283.1 and WP_015192284.1 and WP_015194577.1) or (WP_015191416.1 and WP_015191527.1 and WP_015191826.1 and WP_015193484.1 and WP_015194770.1)

81. Putrescine transport in via proton symport
   H+ [periplasm] + Putrescine [periplasm] -> H+ [cytosol] + Putrescine [cytosol]
   Genes: WP_015192853.1

82. Pyridoxamine import
   Pyridoxamine [periplasm] -> Pyridoxamine [cytosol]

83. Salmochelin S4 transport via ABC system periplasm
   ATP [cytosol] + H2O [cytosol] + Salmochelin-S4 [cytosol] -> ADP [cytosol] + H+ [cytosol] + Phosphate [cytosol] + Salmochelin-S4 [periplasm]
   Genes: WP_015193373.1

84. UHBZ1t LPAREN pp RPAREN
   H+ [periplasm] + 4-Hydroxybenzoate [periplasm] <-> 4-Hydroxybenzoate [cytosol] + H+ [cytosol]

85. L-valine transport via ABC system (periplasm)
   ATP [cytosol] + H2O [cytosol] + L-Valine [periplasm] -> ADP [cytosol] + H+ [cytosol] + Phosphate [cytosol] + L-Valine [cytosol]
   Genes: WP_015191658.1 and WP_015192283.1 and WP_015192284.1 and WP_015194577.1

86. Arsenate reversible transport via symport (periplasm)
   H+ [periplasm] + Arsenate [periplasm] <-> Arsenate [cytosol] + H+ [cytosol]

87. Arsenate transporter via sodium antiport (periplasm)
   Arsenate [cytosol] + Sodium [periplasm] -> Sodium [cytosol] + Arsenate [periplasm]
   Genes: WP_015192235.1

88. Glutathione export via ABC system (cytoplasm to periplasm)
   ATP [cytosol] + Reduced glutathione [cytosol] + H2O [cytosol] -> ADP [cytosol] + H+ [cytosol] + Phosphate [cytosol] + Reduced glutathione [periplasm]
   Genes: WP_015191603.1

89. Reduced glutathione via ABC system (periplasm)
   ATP [cytosol] + H2O [cytosol] + Reduced glutathione [periplasm] -> ADP [cytosol] + Reduced glutathione [cytosol] + H+ [cytosol] + Phosphate [cytosol]
   Genes: WP_015192332.1 and WP_015192715.1 and WP_015193613.1 and WP_015194716.1

90. Indole transport via proton symport, irreversible (periplasm)
   H+ [cytosol] + Indole [cytosol] -> H+ [periplasm] + Indole [periplasm]
   Genes: WP_015195750.1 or (WP_015195361.1 and WP_015195750.1)

91. Indole transport via proton symport, reversible (periplasm)
   H+ [periplasm] + Indole [periplasm] <-> H+ [cytosol] + Indole [cytosol]

Genes: WP_015191764.1, WP_015191416.1, WP_015191527.1, WP_015191826.1, WP_015193484.1, WP_015194770.1, WP_015193515.1, WP_015193516.1, WP_015191658.1, WP_015192283.1, WP_015192284.1, WP_015194577.1, WP_015192235.1, WP_015191693.1, WP_015192768.1, WP_015194407.1, WP_015194409.1, WP_015194410.1, WP_015191951.1, WP_015194100.1, WP_015193373.1, WP_015191722.1, WP_015193117.1, WP_015195422.1, WP_015195423.1, WP_015191603.1, WP_015192332.1, WP_015192715.1, WP_015193613.1, WP_015194716.1, WP_015192784.1, WP_015194222.1, WP_015193761.1, WP_015195750.1, WP_015195361.1, WP_015192598.1, WP_015194295.1, WP_015191333.1, WP_015191403.1, WP_015192066.1, WP_015192069.1, WP_015192112.1, WP_015192766.1, WP_015192853.1